Riboflavin biosynthesis in Planotetraspora thailandica

Class: Cofactor biosynthesis. Proteins placed by automatic annotation (unreviewed entries).

Sub-pathway: 2-hydroxy-3-oxobutyl phosphate from D-ribulose 5-phosphate
Step 1 of 1: 3,4-dihydroxy-2-butanone-4-phosphate synthase (EC 4.1.99.12); GTP cyclohydrolase II (EC 3.5.4.25). Genes: ribBA (Pth03_22960, A0A8J3V1Q9)
  D-ribulose 5-phosphate = (2S)-2-hydroxy-3-oxobutyl phosphate + formate + H(+) [RHEA:18457]
  GTP + 4 H2O = 2,5-diamino-6-hydroxy-4-(5-phosphoribosylamino)-pyrimidine + formate + 2 phosphate + 3 H(+) [RHEA:23704]

Sub-pathway: 5-amino-6-(D-ribitylamino)uracil from GTP
Step 2 of 4: diaminohydroxyphosphoribosylaminopyrimidine deaminase (EC 3.5.4.26); 5-amino-6-(5-phosphoribosylamino)uracil reductase (EC 1.1.1.193). Genes: Pth03_22930 (A0A8J3UXK4)
  2,5-diamino-6-hydroxy-4-(5-phosphoribosylamino)-pyrimidine + H2O + H(+) = 5-amino-6-(5-phospho-D-ribosylamino)uracil + NH4(+) [RHEA:21868]
  5-amino-6-(5-phospho-D-ribitylamino)uracil + NADP(+) = 5-amino-6-(5-phospho-D-ribosylamino)uracil + NADPH + H(+) [RHEA:17845]

Sub-pathway: riboflavin from 2-hydroxy-3-oxobutyl phosphate and 5-amino-6-(D-ribitylamino)uracil
Step 1 of 2: 6,7-dimethyl-8-ribityllumazine synthase (EC 2.5.1.78). Genes: ribH (Pth03_22970, A0A8J3UXX0)
  (2S)-2-hydroxy-3-oxobutyl phosphate + 5-amino-6-(D-ribitylamino)uracil = 6,7-dimethyl-8-(1-D-ribityl)lumazine + phosphate + 2 H2O + H(+) [RHEA:26152]
